EMBL GEMs Lactobacillus ceti DSM 22408: Amino acids and related molecules
Organism: Lactobacillus ceti DSM 22408
4 reactions and 2 genes.
The model file names no subsystems; reactions are grouped by the subsystem or pathway that their identifiers have in BiGG, VMH, KEGG or MetaCyc, so a group may be only a fragment of its pathway.

1. L methionine R oxide reductase  trdrd
   Reduced thioredoxin + L methionine R oxide -> H2O + L-Methionine + Oxidized thioredoxin  (cytosol)
   Genes: WP_027107199.1

2. L methionine R oxide  H2O2
   Hydrogen peroxide + L-Methionine -> H2O + L methionine R oxide  (cytosol)
   Genes: WP_027107199.1

3. L methionine S oxide reductase  H2O2
   Hydrogen peroxide + L-Methionine -> H2O + L Methionine S oxide  (cytosol)
   Genes: WP_027107200.1

4. L methionine S oxide reductase  trdrd, EC 1.8.4.13, 1.8.4.14
   Reduced thioredoxin + L Methionine S oxide -> H2O + L-Methionine + Oxidized thioredoxin  (cytosol)
   Genes: WP_027107200.1